One subsystem of Path2Models BMID000000142417, a genome-scale metabolic model of Eremothecium cymbalariae (strain CBS 270.75 / DBVPG 7215 / KCTC 17166 / NRRL Y-17582): 2 reactions and 3 genes.
The model assigns no subsystems; reactions are grouped by the KEGG pathway of their KEGG reaction, so a group may be only a fragment of its pathway. Arrows are two-way because the pipeline did not curate directions.

reaction | equation | compartment | EC | gene rule | PMID
pyruvate:pyruvate acetaldehydetransferase (decarboxylating) | H(+) + 2 pyruvate <=> CO(2) + 2-acetyllactate | intracellular | 2.2.1.6, 4.1.3.18 | ILV6 or ILV2 | -
(2R,3S)-3-methylmalate:NAD+ oxidoreductase | NADH(2-) + CO(2) + 2-oxobutanoate <=> D-erythro-3-methylmalate(2-) + NAD(+) | intracellular | 1.1.1.85, 1.1.1.n5 | LEU2 | -

Subsystem: C5-Branched dibasic acid metabolism